A KEGG organism pathway
Organism: Spirosoma radiotolerans (Prokaryotes > Bacteria > Bacteroidota > Spirosoma)
Projected from a reference pathway through KEGG orthologs, so not all of it need apply to this organism.
Only part of this genome's gene assignments is listed here.

## Reactions
Acetyl-CoA <=> Acetoacetyl-CoA. 2 Acetyl-CoA <=> CoA + Acetoacetyl-CoA (R00238, EC 2.3.1.9). Catalysed by acetyl-CoA C-acetyltransferase: SD10_01235, SD10_16180.
(S)-3-Hydroxy-3-methylglutaryl-CoA => Acetoacetate + Acetyl-CoA. (S)-3-Hydroxy-3-methylglutaryl-CoA <=> Acetyl-CoA + Acetoacetate (R01360, EC 4.1.3.4). Catalysed by hydroxymethylglutaryl-CoA lyase: SD10_17045.
Succinate semialdehyde => Succinate. Succinate semialdehyde + NAD+ + H2O <=> Succinate + NADH + H+ (R00713, EC 1.2.1.16). Catalysed by succinate-semialdehyde dehydrogenase / glutarate-semialdehyde dehydrogenase: SD10_23880.
Succinate semialdehyde => Succinate. Succinate semialdehyde + NADP+ + H2O <=> Succinate + NADPH + H+ (R00714, EC 1.2.1.16, 1.2.1.79). Catalysed by succinate-semialdehyde dehydrogenase / glutarate-semialdehyde dehydrogenase: SD10_23880.
Acetoacetate => Acetoacetyl-CoA. ATP + Acetoacetate + CoA <=> AMP + Diphosphate + Acetoacetyl-CoA (R01357, EC 6.2.1.16). Catalysed by acetoacetyl-CoA synthetase: SD10_23935.
Succinate <=> Fumarate. Quinone + Succinate <=> Hydroquinone + Fumarate (R02164, EC 1.3.5.1). Catalysed by succinate dehydrogenase flavoprotein subunit: sdhA (SD10_00280); succinate dehydrogenase iron-sulfur subunit: SD10_00285, SD10_07665.
Pyruvate => (S)-2-Acetolactate. (S)-2-Acetolactate + CO2 <=> 2 Pyruvate (R00226, EC 2.2.1.6). Catalysed by acetolactate synthase I/II/III large subunit: SD10_23355; acetolactate synthase I/III small subunit: SD10_23360.
Diacetyl => (S)-Acetoin. Diacetyl + NADH + H+ <=> (S)-Acetoin + NAD+ (R09078, EC 1.1.1.304). Catalysed by meso-butanediol dehydrogenase / (S,S)-butanediol dehydrogenase / diacetyl reductase: SD10_06310.
(S)-Acetoin <=> (S,S)-Butane-2,3-diol. (S,S)-Butane-2,3-diol + NAD+ <=> (S)-Acetoin + NADH + H+ (R03707, EC 1.1.1.76). Catalysed by meso-butanediol dehydrogenase / (S,S)-butanediol dehydrogenase / diacetyl reductase: SD10_06310.
Crotonoyl-CoA <=> (S)-3-Hydroxybutanoyl-CoA. (S)-3-Hydroxybutanoyl-CoA <=> Crotonoyl-CoA + H2O (R03026, EC 4.2.1.17). Catalysed by 3-hydroxyacyl-CoA dehydrogenase / enoyl-CoA hydratase / 3-hydroxybutyryl-CoA epimerase: SD10_01220.
(S)-3-Hydroxybutanoyl-CoA <=> Acetoacetyl-CoA. (S)-3-Hydroxybutanoyl-CoA + NAD+ <=> Acetoacetyl-CoA + NADH + H+ (R01975, EC 1.1.1.35). Catalysed by 3-hydroxyacyl-CoA dehydrogenase / enoyl-CoA hydratase / 3-hydroxybutyryl-CoA epimerase: SD10_01220; 3-hydroxyacyl-CoA dehydrogenase: SD10_23945.
(S)-3-Hydroxybutanoyl-CoA <=> Acetoacetyl-CoA. (S)-3-Hydroxybutanoyl-CoA + NADP+ <=> Acetoacetyl-CoA + NADPH + H+ (R01976, EC 1.1.1.157). Catalysed by 3-hydroxybutyryl-CoA dehydrogenase: SD10_04295, SD10_11640.
(S)-3-Hydroxybutanoyl-CoA <=> (R)-3-Hydroxybutanoyl-CoA (R03276, EC 5.1.2.3). Catalysed by 3-hydroxyacyl-CoA dehydrogenase / enoyl-CoA hydratase / 3-hydroxybutyryl-CoA epimerase: SD10_01220.
meso-2,3-Butanediol <=> (R)-Acetoin. meso-2,3-Butanediol + NAD+ <=> (R)-Acetoin + NADH + H+ (R10505, EC 1.1.1.-). Catalysed by meso-butanediol dehydrogenase / (S,S)-butanediol dehydrogenase / diacetyl reductase: SD10_06310.

This pathway is Butanoate metabolism - Spirosoma radiotolerans.
KEGG pathway srd00650
Class: Metabolism > Carbohydrate metabolism
